Organism: Cynara cardunculus var. scolymus

Inferred computationally, by protein orthology, from the curated rice pathway; names of forms and residue numbers follow that pathway's proteins.

Steps (the source gives no order):

1. dihydrokaempferol + NADPH + H+ + O2 -> dihydroquercetin + NADP+ + H2O
Inputs: dihydrokaempferol + NADPH + H+ + O2
Outputs: dihydroquercetin + NADP+ + H2O
Takes place in: cytosol
Enzyme or catalyst: Ccrd_022494, flavonoid 3'-monooxygenase activity (EC 1.14.14.82)
Where:
  dihydroquercetin = (+)-taxifolin

2. eriodictyol+O2+alpha-ketoglutarate->dihydroquercetin+CO2+succinate
Inputs: eriodictyol + O2 + 2OG
Outputs: dihydroquercetin + CO2 + SUCCA
Takes place in: cytosol
Enzyme or catalyst: Ccrd_018774, flavanone 3-dioxygenase activity (EC 1.14.11.9)
Where:
  2OG = 2-oxoglutarate(2-)
  SUCCA = succinate(2-)

Genes (2): Ccrd_018774, Ccrd_022494

These steps make up the pathway: Leucopelargonidin and leucocyanidin biosynthesis
Plant Reactome R-CCD-1119415

Parent pathway: Secondary metabolism